Organism: Salvia bowleyana
Source: MapMan bin assignment (PLAZA 5.0)

Genes assigned to this bin (2):
- SalBow8G0380
- SalBow8G3129

MapMan bin: Multi-process regulation > Programmed Cell Death (PCD) system > PCD regulatory protein (NSL1)
Identifier: 27.2.12
Parent bin: Multi-process regulation > Programmed Cell Death (PCD) system
